# Peptidoglycan biosynthesis - Wenyingzhuangia fucanilytica
KEGG pathway wfu00550
Organism: Wenyingzhuangia fucanilytica (Prokaryotes > Bacteria > Bacteroidota > Wenyingzhuangia)
Projected from a reference pathway through KEGG orthologs, so not all of it need apply to this organism.
Class: Metabolism > Glycan biosynthesis and metabolism

Reactions:
* UDP-N-acetyl-alpha-D-glucosamine => UDP-N-acetyl-3-(1-carboxyvinyl)-D-glucosamine. Phosphoenolpyruvate + UDP-N-acetyl-alpha-D-glucosamine <=> UDP-N-acetyl-3-(1-carboxyvinyl)-D-glucosamine + Orthophosphate (R00660, EC 2.5.1.7). Catalysed by UDP-N-acetylglucosamine 1-carboxyvinyltransferase: AXE80_10240.
* UDP-N-acetyl-3-(1-carboxyvinyl)-D-glucosamine => UDP-N-acetylmuramate. UDP-N-acetylmuramate + NAD+ <=> UDP-N-acetyl-3-(1-carboxyvinyl)-D-glucosamine + NADH + H+ (R03191, EC 1.3.1.98). Catalysed by UDP-N-acetylmuramate dehydrogenase: AXE80_05255.
* UDP-N-acetylmuramate => UDP-N-acetylmuramoyl-L-alanine. ATP + UDP-N-acetylmuramate + L-Alanine <=> ADP + Orthophosphate + UDP-N-acetylmuramoyl-L-alanine (R03193, EC 6.3.2.8). Catalysed by UDP-N-acetylmuramate--alanine ligase: AXE80_00365.
* UDP-N-acetylmuramoyl-L-alanine => UDP-N-acetylmuramoyl-L-alanyl-D-glutamate. ATP + UDP-N-acetylmuramoyl-L-alanine + D-Glutamate <=> ADP + Orthophosphate + UDP-N-acetylmuramoyl-L-alanyl-D-glutamate (R02783, EC 6.3.2.9). Catalysed by UDP-N-acetylmuramoylalanine--D-glutamate ligase: AXE80_00350.
* UDP-N-acetylmuramoyl-L-alanyl-gamma-D-glutamyl-L-lysine + D-Alanyl-D-alanine => UDPMurNAc(oyl-L-Ala-D-gamma-Glu-L-Lys-D-Ala-D-Ala). ATP + UDP-N-acetylmuramoyl-L-alanyl-gamma-D-glutamyl-L-lysine + D-Alanyl-D-alanine <=> ADP + Orthophosphate + UDPMurNAc(oyl-L-Ala-D-gamma-Glu-L-Lys-D-Ala-D-Ala) (R04573, EC 6.3.2.10). Catalysed by UDP-N-acetylmuramoyl-tripeptide--D-alanyl-D-alanine ligase: AXE80_02755.
* UDPMurNAc(oyl-L-Ala-D-gamma-Glu-L-Lys-D-Ala-D-Ala) + di-trans,poly-cis-Undecaprenyl phosphate => MurAc(oyl-L-Ala-D-gamma-Glu-L-Lys-D-Ala-D-Ala)-diphospho-undecaprenol. UDPMurNAc(oyl-L-Ala-D-gamma-Glu-L-Lys-D-Ala-D-Ala) + di-trans,poly-cis-Undecaprenyl phosphate <=> UMP + MurAc(oyl-L-Ala-D-gamma-Glu-L-Lys-D-Ala-D-Ala)-diphospho-undecaprenol (R05629, EC 2.7.8.13). Catalysed by phospho-N-acetylmuramoyl-pentapeptide-transferase: AXE80_00345.
* MurAc(oyl-L-Ala-D-gamma-Glu-L-Lys-D-Ala-D-Ala)-diphospho-undecaprenol => Undecaprenyl-diphospho-N-acetylmuramoyl-(N-acetylglucosamine)-L-alanyl-gamma-D-glutamyl-L-lysyl-D-alanyl-D-alanine. MurAc(oyl-L-Ala-D-gamma-Glu-L-Lys-D-Ala-D-Ala)-diphospho-undecaprenol + UDP-N-acetyl-alpha-D-glucosamine <=> Undecaprenyl-diphospho-N-acetylmuramoyl-(N-acetylglucosamine)-L-alanyl-gamma-D-glutamyl-L-lysyl-D-alanyl-D-alanine + UDP (R05662, EC 2.4.1.227). Catalysed by UDP-N-acetylglucosamine--N-acetylmuramyl-(pentapeptide) pyrophosphoryl-undecaprenol N-acetylglucosamine transferase: AXE80_00360.
* UDP-N-acetylmuramoyl-L-alanyl-D-glutamate => UDP-N-acetylmuramoyl-L-alanyl-gamma-D-glutamyl-meso-2,6-diaminopimelate. ATP + UDP-N-acetylmuramoyl-L-alanyl-D-glutamate + meso-2,6-Diaminoheptanedioate <=> ADP + Orthophosphate + UDP-N-acetylmuramoyl-L-alanyl-gamma-D-glutamyl-meso-2,6-diaminopimelate (R02788, EC 6.3.2.13). Catalysed by UDP-N-acetylmuramoyl-L-alanyl-D-glutamate--2,6-diaminopimelate ligase: AXE80_00340.
* UDP-N-acetylmuramoyl-L-alanyl-gamma-D-glutamyl-meso-2,6-diaminopimelate + D-Alanyl-D-alanine => UDP-N-acetylmuramoyl-L-alanyl-D-glutamyl-6-carboxy-L-lysyl-D-alanyl-D-alanine. ATP + UDP-N-acetylmuramoyl-L-alanyl-gamma-D-glutamyl-meso-2,6-diaminopimelate + D-Alanyl-D-alanine <=> ADP + Orthophosphate + UDP-N-acetylmuramoyl-L-alanyl-D-glutamyl-6-carboxy-L-lysyl-D-alanyl-D-alanine (R04617, EC 6.3.2.10). Catalysed by UDP-N-acetylmuramoyl-tripeptide--D-alanyl-D-alanine ligase: AXE80_02755.
* UDP-N-acetylmuramoyl-L-alanyl-D-glutamyl-6-carboxy-L-lysyl-D-alanyl-D-alanine + di-trans,poly-cis-Undecaprenyl phosphate => Undecaprenyl-diphospho-N-acetylmuramoyl-L-alanyl-D-glutamyl-meso-2,6-diaminopimeloyl-D-alanyl-D-alanine. UDP-N-acetylmuramoyl-L-alanyl-D-glutamyl-6-carboxy-L-lysyl-D-alanyl-D-alanine + di-trans,poly-cis-Undecaprenyl phosphate <=> UMP + Undecaprenyl-diphospho-N-acetylmuramoyl-L-alanyl-D-glutamyl-meso-2,6-diaminopimeloyl-D-alanyl-D-alanine (R05630, EC 2.7.8.13). Catalysed by phospho-N-acetylmuramoyl-pentapeptide-transferase: AXE80_00345.
* Undecaprenyl-diphospho-N-acetylmuramoyl-L-alanyl-D-glutamyl-meso-2,6-diaminopimeloyl-D-alanyl-D-alanine => Undecaprenyl-diphospho-N-acetylmuramoyl-(N-acetylglucosamine)-L-alanyl-D-glutamyl-meso-2,6-diaminopimeloyl-D-alanyl-D-alanine. Undecaprenyl-diphospho-N-acetylmuramoyl-L-alanyl-D-glutamyl-meso-2,6-diaminopimeloyl-D-alanyl-D-alanine + UDP-N-acetyl-alpha-D-glucosamine <=> Undecaprenyl-diphospho-N-acetylmuramoyl-(N-acetylglucosamine)-L-alanyl-D-glutamyl-meso-2,6-diaminopimeloyl-D-alanyl-D-alanine + UDP (R05032, EC 2.4.1.227). Catalysed by UDP-N-acetylglucosamine--N-acetylmuramyl-(pentapeptide) pyrophosphoryl-undecaprenol N-acetylglucosamine transferase: AXE80_00360.
* UDP-N-acetyl-3-(1-carboxyvinyl)-D-glucosamine => UDP-N-acetylmuramate. UDP-N-acetylmuramate + NADP+ <=> UDP-N-acetyl-3-(1-carboxyvinyl)-D-glucosamine + NADPH + H+ (R03192, EC 1.3.1.98). Catalysed by UDP-N-acetylmuramate dehydrogenase: AXE80_05255.
* D-Alanine <=> D-Alanyl-D-alanine. ATP + 2 D-Alanine <=> ADP + Orthophosphate + D-Alanyl-D-alanine (R01150, EC 6.3.2.4). Catalysed by D-alanine-D-alanine ligase: AXE80_09175.
* trans,trans-Farnesyl diphosphate => di-trans,poly-cis-Undecaprenyl diphosphate. trans,trans-Farnesyl diphosphate + 8 Isopentenyl diphosphate <=> di-trans,poly-cis-Undecaprenyl diphosphate + 8 Diphosphate (R06447, EC 2.5.1.31). Catalysed by undecaprenyl diphosphate synthase: AXE80_12975.
* di-trans,poly-cis-Undecaprenyl diphosphate => di-trans,poly-cis-Undecaprenyl phosphate. di-trans,poly-cis-Undecaprenyl diphosphate + H2O <=> di-trans,poly-cis-Undecaprenyl phosphate + Orthophosphate (R05627, EC 3.6.1.27). Catalysed by undecaprenyl-diphosphatase: AXE80_11805; undecaprenyl-diphosphatase: AXE80_12430.

Other genes on the map:
* AXE80_09530: hypothetical protein [K05366; EC 2.4.99.28, 3.4.16.4]
* AXE80_13070: penicillin-binding protein [K05366; EC 2.4.99.28, 3.4.16.4]
* AXE80_00355: cell division protein FtsW [K03588; EC 2.4.99.28]
* AXE80_01685: rod shape-determining protein RodA [K05837; EC 2.4.99.28]
* AXE80_01690: penicillin-binding protein [K05515; EC 3.4.16.4]
* AXE80_00335: penicillin-binding protein [K03587; EC 3.4.16.4]
